Organism: Paenibacillus crassostreae. Proteins placed by automatic annotation (unreviewed entries).

Sub-pathway: (4-hydroxyphenyl)pyruvate from prephenate (NAD(+) route)
Step 1 of 1: prephenate dehydrogenase (EC 1.3.1.12). Genes: PNBC_10485 (A0A167DKA7)
  prephenate + NAD(+) = 3-(4-hydroxyphenyl)pyruvate + CO2 + NADH [RHEA:13869]

Pathway: L-tyrosine biosynthesis (amino-acid biosynthesis) in Paenibacillus crassostreae.
